# Oxidative phosphorylation - Spiribacter sp. 2438
KEGG pathway spiz00190
Organism: Spiribacter sp. 2438 (Prokaryotes > Bacteria > other Gammaproteobacteria > Spiribacter)
Genes are placed on KEGG's reference pathway by orthology. The organism may not use every step.
Class: Metabolism > Energy metabolism

Reactions:
- Succinate + Quinone => Fumarate + Hydroquinone. Quinone + Succinate <=> Hydroquinone + Fumarate (R02164, EC 1.3.5.1). Catalysed by succinate dehydrogenase flavoprotein subunit: GJ672_06395; succinate dehydrogenase iron-sulfur subunit: sdhB (GJ672_06390); succinate dehydrogenase cytochrome b subunit: sdhC (GJ672_06405); succinate dehydrogenase membrane anchor subunit: sdhD (GJ672_06400).
- Ubiquinone + NADH + H+ => Ubiquinol + NAD+. Ubiquinone + NADH + H+ + 4 H+ <=> Ubiquinol + NAD+ + 4 H+ (R11945, EC 7.1.1.2). Catalysed by NADH-quinone oxidoreductase subunit A: GJ672_03085; NADH-quinone oxidoreductase subunit B: GJ672_03090; NADH-quinone oxidoreductase subunit C: GJ672_03095; NADH-quinone oxidoreductase subunit D: GJ672_03100; NADH-quinone oxidoreductase subunit E: nuoE (GJ672_03105); NADH-quinone oxidoreductase subunit F: nuoF (GJ672_03110); NADH-quinone oxidoreductase subunit G: GJ672_03115; NADH-quinone oxidoreductase subunit H: nuoH (GJ672_03120); NADH-quinone oxidoreductase subunit I: nuoI (GJ672_03125); NADH-quinone oxidoreductase subunit J: GJ672_03130; NADH-quinone oxidoreductase subunit K: nuoK (GJ672_03135); NADH-quinone oxidoreductase subunit L: nuoL (GJ672_03140); NADH-quinone oxidoreductase subunit M: GJ672_03145; NADH-quinone oxidoreductase subunit N: nuoN (GJ672_03150).

Other genes on the map:
- petA (GJ672_07780): ubiquinol-cytochrome c reductase iron-sulfur subunit [K00411; EC 7.1.1.8]
- GJ672_07775: cytochrome b [K00412]
- GJ672_07770: cytochrome c1 [K00413]
- GJ672_01550: protoheme IX farnesyltransferase [K02257; EC 2.5.1.141]
- GJ672_01525: cytochrome c oxidase subunit 3 [K02276; EC 7.1.1.9]
- ctaD (GJ672_01520): cytochrome c oxidase subunit I [K02274; EC 7.1.1.9]
- coxB (GJ672_01515): cytochrome c oxidase subunit II [K02275; EC 7.1.1.9]
- GJ672_01545: heme A synthase [K02259; EC 1.17.99.9]
- GJ672_00860: cytochrome ubiquinol oxidase subunit I [K00425; EC 7.1.1.7]
- cydB (GJ672_00855): cytochrome d ubiquinol oxidase subunit II [K00426; EC 7.1.1.7]
- GJ672_09445: F0F1 ATP synthase subunit alpha [K02111; EC 7.1.2.2, 7.2.2.1]
- atpD (GJ672_09435): F0F1 ATP synthase subunit beta [K02112; EC 7.1.2.2, 7.2.2.1]
- atpG (GJ672_09440): F0F1 ATP synthase subunit gamma [K02115]
- GJ672_09450: F0F1 ATP synthase subunit delta [K02113]
- GJ672_09430: F0F1 ATP synthase subunit epsilon [K02114]
- atpB (GJ672_09465): F0F1 ATP synthase subunit A [K02108]
- GJ672_09455: F0F1 ATP synthase subunit B [K02109]
- atpE (GJ672_09460): F0F1 ATP synthase subunit C [K02110]
- GJ672_08590: inorganic diphosphatase [K01507; EC 3.6.1.1]
- ppk1 (GJ672_06730): polyphosphate kinase 1 [K00937; EC 2.7.4.1]
- ppk2 (GJ672_06110): polyphosphate kinase 2 [K22468; EC 2.7.4.34]

Modules complete in this genome:
- NADH:quinone oxidoreductase, prokaryotes (M00144)
- Succinate dehydrogenase, prokaryotes (M00149)
- Cytochrome bc1 complex respiratory unit (M00151)
- Cytochrome c oxidase, prokaryotes (M00155)
- F-type ATPase, prokaryotes and chloroplasts (M00157)
